Organism: Croceimicrobium hydrocarbonivorans. Proteins placed by automatic annotation (unreviewed entries).

Sub-pathway: L-valine from pyruvate
Step 4 of 4: branched-chain-amino-acid transaminase (EC 2.6.1.42). Genes: H4K34_13490 (A0A7H0VCD7)
  L-isoleucine + 2-oxoglutarate = (S)-3-methyl-2-oxopentanoate + L-glutamate [RHEA:24801]
  L-leucine + 2-oxoglutarate = 4-methyl-2-oxopentanoate + L-glutamate [RHEA:18321]
  L-valine + 2-oxoglutarate = 3-methyl-2-oxobutanoate + L-glutamate [RHEA:24813]

Pathway: L-valine biosynthesis (amino-acid biosynthesis) in Croceimicrobium hydrocarbonivorans.
